IMP biosynthesis via salvage pathway in Bifidobacterium castoris

Class: Purine metabolism. Proteins placed by automatic annotation (unreviewed entries).

Sub-pathway: IMP from hypoxanthine
Step 1 of 1: hypoxanthine phosphoribosyltransferase (EC 2.4.2.8). Genes: D2E22_1605 (A0A430F5F9)
  GMP + diphosphate = guanine + 5-phospho-alpha-D-ribose 1-diphosphate [RHEA:25424]
  IMP + diphosphate = hypoxanthine + 5-phospho-alpha-D-ribose 1-diphosphate [RHEA:17973]
